# Starch and sucrose metabolism - Amycolatopsis carbonis
KEGG pathway acab00500
Organism: Amycolatopsis carbonis (Prokaryotes > Bacteria > Actinomycetota > Amycolatopsis)
Derived from the reference map by orthology, which does not show that the pathway is active here.
Class: Metabolism > Carbohydrate metabolism

Glycogen biosynthesis, glucose-1P => glycogen/starch (module M00854, complete in this genome)
1) D-Glucose 1-phosphate => UDP-glucose. UTP + D-Glucose 1-phosphate <=> Diphosphate + UDP-glucose (R00289, EC 2.7.7.9). Catalysed by UTP--glucose-1-phosphate uridylyltransferase: QRX50_13450.
2) UDP-glucose => Amylose. UDP-glucose + Amylose <=> UDP + Amylose (R00292, EC 2.4.1.11). Catalysed by glycogen synthase: QRX50_48215.
3) From the substrate of step 1: D-Glucose 1-phosphate => ADP-glucose. ATP + D-Glucose 1-phosphate <=> Diphosphate + ADP-glucose (R00948, EC 2.7.7.27). Catalysed by glucose-1-phosphate adenylyltransferase: glgC (QRX50_41565).
4) ADP-glucose => Amylose. Reaction R02421. No gene is listed for this step.
5) Amylose <=> Starch (R02110, EC 2.4.1.18). Catalysed by 1,4-alpha-glucan branching enzyme: glgB (QRX50_28055); 1,4-alpha-glucan branching enzyme: QRX50_48200.

Trehalose biosynthesis, D-glucose-1P => trehalose (module M00565, partly present)
1) D-Glucose 1-phosphate => ADP-glucose. Reaction R00948 (glgC), as in step 3 of module M00854.
2) ADP-glucose => Amylose. Reaction R02421. No gene is listed for this step.
3) Amylose => Starch. Reaction R02110 (glgB, QRX50_48200), as in step 5 of module M00854.
4) Starch => Maltodextrin. Starch + n H2O <=> (n+1) Maltodextrin (R11261, EC 3.2.1.68). Catalysed by isoamylase: glgX (QRX50_28010), glgX (QRX50_28025).
5) Maltodextrin <=> 1-alpha-D-[(1->4)-alpha-D-Glucosyl](n-1)-alpha-D-glucopyranoside (R01824, EC 5.4.99.15). Catalysed by (1->4)-alpha-D-glucan 1-alpha-D-glucosylmutase: treY (QRX50_28015).
6) 1-alpha-D-[(1->4)-alpha-D-Glucosyl](n-1)-alpha-D-glucopyranoside => alpha,alpha-Trehalose. 1-alpha-D-[(1->4)-alpha-D-Glucosyl](n-1)-alpha-D-glucopyranoside + H2O <=> alpha,alpha-Trehalose + Maltodextrin (R11256, EC 3.2.1.141). Catalysed by maltooligosyltrehalose trehalohydrolase: treZ (QRX50_28020).

Further reactions
  Starch => D-Glucose 1-phosphate. Starch + Orthophosphate <=> Amylose + D-Glucose 1-phosphate (R02111, EC 2.4.1.1). Catalysed by glycogen phosphorylase: glgP (QRX50_48425); 4-alpha-glucanotransferase: malQ (QRX50_28005).
  D-Glucose 1-phosphate => CDP-glucose. CTP + D-Glucose 1-phosphate <=> Diphosphate + CDP-glucose (R00956, EC 2.7.7.33). Catalysed by glucose-1-phosphate cytidylyltransferase: QRX50_04555.
  D-Glucose => D-Glucose 6-phosphate. ATP + D-Glucose <=> ADP + D-Glucose 6-phosphate (R00299, EC 2.7.1.2). Catalysed by glucokinase: QRX50_17640, QRX50_20465, QRX50_26685, QRX50_42880, QRX50_44850.
  alpha,alpha-Trehalose => D-Glucose. alpha,alpha-Trehalose + H2O <=> 2 D-Glucose (R00010, EC 3.2.1.28). Catalysed by alpha,alpha-trehalase: QRX50_14345.
  D-Glucose 6-phosphate <=> D-Fructose 6-phosphate (R00771, EC 5.3.1.9). Catalysed by glucose-6-phosphate isomerase: QRX50_42955.
  UDP-glucose + D-Glucose 6-phosphate => alpha,alpha'-Trehalose 6-phosphate. UDP-glucose + alpha-D-Glucose 6-phosphate <=> UDP + alpha,alpha'-Trehalose 6-phosphate (R02737, EC 2.4.1.15). Catalysed by trehalose 6-phosphate synthase: QRX50_11735.
  alpha,alpha-Trehalose => alpha,alpha'-Trehalose 6-phosphate. alpha,alpha-Trehalose + Protein N(pi)-phospho-L-histidine <=> alpha,alpha'-Trehalose 6-phosphate + Protein histidine (R02780, EC 2.7.1.201). Catalysed by sugar PTS system EIIA component: QRX50_43315.
  D-Glucose 1-phosphate + ADP-glucose => alpha-Maltose 1-phosphate. ADP-glucose + D-Glucose 1-phosphate <=> ADP + alpha-Maltose 1-phosphate (R11530, EC 2.4.1.342). Catalysed by alpha-maltose-1-phosphate synthase: glgA (QRX50_41570).
  alpha-Maltose 1-phosphate => Amylose. alpha-Maltose 1-phosphate + Amylose(n) <=> Orthophosphate + Amylose(n+2) (R09994, EC 2.4.99.16). Catalysed by starch synthase (maltosyl-transferring): QRX50_28040.
  Cellobiose => D-Glucose. Cellobiose + H2O <=> 2 D-Glucose (R00306, EC 3.2.1.21). Catalysed by beta-glucosidase: QRX50_01085, QRX50_28785, QRX50_30915; beta-glucosidase: QRX50_07645, QRX50_13085, QRX50_14725, QRX50_14810.
  6-Phospho-beta-D-glucosyl-(1,4)-D-glucose => D-Glucose 6-phosphate + D-Glucose. 6-Phospho-beta-D-glucosyl-(1,4)-D-glucose + H2O <=> D-Glucose + D-Glucose 6-phosphate (R00839, EC 3.2.1.86). Catalysed by 6-phospho-beta-glucosidase: QRX50_01760.
  Cellodextrin => Cellobiose + D-Glucose. Cellodextrin + (n-2) H2O <=> (n-2) D-Glucose + Cellobiose (R02887, EC 3.2.1.21). Catalysed by beta-glucosidase: QRX50_01085, QRX50_28785, QRX50_30915; beta-glucosidase: QRX50_07645, QRX50_13085, QRX50_14725, QRX50_14810.
  Starch => D-Glucose. Starch + H2O <=> D-Glucose + Starch (R01790, EC 3.2.1.3). Catalysed by glucoamylase: QRX50_12170.
  Starch <=> Dextrin + Maltose (R02112, EC 3.2.1.1). Catalysed by maltose alpha-D-glucosyltransferase / alpha-amylase: treS (QRX50_28045).
  Maltose => D-Glucose. Maltose + H2O <=> 2 D-Glucose (R00028, EC 3.2.1.20). Catalysed by alpha-glucosidase: QRX50_21290, QRX50_21630.
  Maltose <=> alpha,alpha-Trehalose (R01557, EC 5.4.99.16). Catalysed by maltose alpha-D-glucosyltransferase / alpha-amylase: treS.
  Maltose => Maltose 6'-phosphate. Protein N(pi)-phospho-L-histidine + Maltose <=> Protein histidine + Maltose 6'-phosphate (R04111, EC 2.7.1.208). Catalysed by sugar PTS system EIIA component: QRX50_43315.
  Maltose => D-Glucose + Amylose. Amylose + n D-Glucose <=> n Maltose (R05196, EC 2.4.1.25). Catalysed by 4-alpha-glucanotransferase: malQ.
  Maltose => alpha-Maltose 1-phosphate. ATP + Maltose <=> ADP + alpha-Maltose 1-phosphate (R09945, EC 2.7.1.175). Catalysed by maltokinase: QRX50_28050.
  Dextrin => D-Glucose. Dextrin + H2O <=> D-Glucose + Dextrin (R01791, EC 3.2.1.3). Catalysed by glucoamylase: QRX50_12170.
  Maltodextrin => Maltose. Maltodextrin + H2O <=> Maltose (R11262, EC 3.2.1.1). Catalysed by maltose alpha-D-glucosyltransferase / alpha-amylase: treS.
  Sucrose => D-Glucose + D-Fructose. Sucrose + H2O <=> D-Fructose + D-Glucose (R00801, EC 3.2.1.20). Catalysed by alpha-glucosidase: QRX50_21290, QRX50_21630.
  D-Fructose => D-Fructose 6-phosphate. ATP + D-Fructose <=> ADP + D-Fructose 6-phosphate (R00760, EC 2.7.1.4). Catalysed by fructokinase: QRX50_12805.
  beta-D-Glucoside => D-Glucose. beta-D-Glucoside + H2O <=> D-Glucose + ROH (R03527, EC 3.2.1.21). Catalysed by beta-glucosidase: QRX50_01085, QRX50_28785, QRX50_30915; beta-glucosidase: QRX50_07645, QRX50_13085, QRX50_14725, QRX50_14810.

Modules complete in this genome
  Glycogen biosynthesis, glucose-1P => glycogen/starch (M00854)
